# RNA processing > pre-mRNA splicing > U2-type-intron-specific major spliceosome > U5 small nuclear ribonucleoprotein particle (snRNP) > protein factor (SNU114/U5-116kDa)

Organism: Chenopodium quinoa
Source: MapMan bin assignment (PLAZA 5.0)

Genes assigned to this bin (2):
- LOC110702186 (110 kDa U5 small nuclear ribonucleoprotein component CLO-like)
- LOC110724814 (110 kDa U5 small nuclear ribonucleoprotein component CLO)

Identifier: 16.2.1.4.2
Parent bin: RNA processing > pre-mRNA splicing > U2-type-intron-specific major spliceosome > U5 small nuclear ribonucleoprotein particle (snRNP)
